Oxidative Phosphorylation in Hippea maritima DSM 10411
Subsystem of EMBL GEMs Hippea maritima DSM 10411, a genome-scale metabolic model of Hippea maritima DSM 10411. It holds 3 reactions and 3 genes.
The model file names no subsystems; reactions are grouped by the subsystem or pathway that their identifiers have in BiGG, VMH, KEGG or MetaCyc, so a group may be only a fragment of its pathway.

1. Nitrate reductase (Ubiquinol-8) (NO3R1)
   2 H+ [cytosol] + Nitrate [cytosol] + Ubiquinol-8 [cytosol] → H2O [cytosol] + Nitrite [cytosol] + Ubiquinone-8 [cytosol] + 2 H+ [extracellular space]

2. QRr
   H+ + NADPH + Ubiquinone → NADP+ + Ubiquinol  (cytosol)
   Genes: WP_013682312.1

3. Thioredoxin reductase (NADPH) (TRDR), EC 1.8.1.9
   H+ + NADPH + Oxidized thioredoxin → NADP+ + Reduced thioredoxin  (cytosol)
   Genes: WP_013681628.1 or WP_013682042.1